Retinol metabolism - Cyprinodon variegatus (sheepshead minnow)
KEGG pathway cvg00830
Organism: Cyprinodon variegatus (sheepshead minnow) (Eukaryotes > Animals > Fishes > other Teleostei)
Derived from the reference map by orthology, which does not show that the pathway is active here.
Class: Metabolism > Metabolism of cofactors and vitamins

Reactions
beta-Carotene => Retinal. beta-Carotene + Oxygen <=> 2 Retinal (R00032, EC 1.13.11.63). Catalysed by beta-carotene 15,15'-dioxygenase: bco1 (107093921), bco1l (107097534).
Retinal => Retinoate. Retinal + NAD+ + H2O <=> Retinoate + NADH + H+ (R02123, EC 1.2.1.36). Catalysed by retinal dehydrogenase: aldh1a3 (107087020), aldh1a2 (107095651).
Retinoate => all-trans-Retinoyl-beta-glucuronide. Retinoate + UDP-glucuronate <=> all-trans-Retinoyl-beta-glucuronide + UDP (R02902, EC 2.4.1.17). Catalysed by glucuronosyltransferase: 107085178, 107085179, 107085180, 107085203, 107085204, 107086828, 107088251, 107088265, ugt5g1 (107095356), 107095599, 107099309, 107101850, 107102568, 107103711.
Retinoate => all-trans-18-Hydroxyretinoic acid. Retinoate + [Reduced NADPH---hemoprotein reductase] + Oxygen <=> all-trans-18-Hydroxyretinoic acid + [Oxidized NADPH---hemoprotein reductase] + H2O (R08390, EC 1.14.14.1, 1.14.14.-). Catalysed by cytochrome P450 family 3 subfamily A: 107089887; cytochrome P450 family 26 subfamily A: cyp26a1 (107087635); cytochrome P450 family 26 subfamily B: cyp26b1 (107094667); cytochrome P450 family 26 subfamily C: cyp26c1 (107097168).
Retinoate => all-trans-5,6-Epoxyretinoic acid. Retinoate + NADPH + H+ + Oxygen <=> all-trans-5,6-Epoxyretinoic acid + NADP+ + H2O (R08391, EC 1.14.14.1). Catalysed by cytochrome P450 family 3 subfamily A: 107089887.
Retinoate => all-trans-4-Hydroxyretinoic acid. Retinoate + [Reduced NADPH---hemoprotein reductase] + Oxygen <=> all-trans-4-Hydroxyretinoic acid + [Oxidized NADPH---hemoprotein reductase] + H2O (R08392, EC 1.14.14.1, 1.14.14.-). Catalysed by cytochrome P450 family 3 subfamily A: 107089887; cytochrome P450 family 26 subfamily A: cyp26a1; cytochrome P450 family 26 subfamily B: cyp26b1; cytochrome P450 family 26 subfamily C: cyp26c1.
Retinal => Retinoate. Retinal + Oxygen + H2O <=> Retinoate + Hydrogen peroxide (R02125, EC 1.2.3.1). Catalysed by aldehyde oxidase: aox6 (107082806).
11-cis-Retinal <=> 11-cis-Retinol. 11-cis-Retinol + NAD+ <=> 11-cis-Retinal + NADH + H+ (R03048, EC 1.1.1.315, 1.1.1.-). Catalysed by 11-cis-retinol dehydrogenase / 3alpha-hydroxysteroid dehydrogenase: rdh5 (107103450); retinol dehydrogenase 10: 107093338, rdh10a (107097764).
11-cis-Retinol => 11-cis-Retinyl palmitate. Palmitoyl-CoA + 11-cis-Retinol <=> CoA + 11-cis-Retinyl palmitate (R08381, EC 2.3.1.76). Catalysed by diacylglycerol O-acyltransferase 1: dgat1a (107096196), dgat1b (107102649).
11-cis-Retinol => 11-cis-Retinyl palmitate. Palmitoylphosphatidylcholine + 11-cis-Retinol <=> 11-cis-Retinyl palmitate + 2-Acyl-sn-glycero-3-phosphocholine (R08389, EC 2.3.1.135). Catalysed by phosphatidylcholine-retinol O-acyltransferase: 107082284, lratb.2 (107082299), 107094918.
11-cis-Retinal <=> 11-cis-Retinol. 11-cis-Retinol + NADP+ <=> 11-cis-Retinal + NADPH + H+ (R08380, EC 1.1.1.-). Catalysed by retinol dehydrogenase 10: 107093338, rdh10a.
9-cis-Retinol <=> 9-cis-Retinal. 9-cis-Retinol + NAD+ <=> 9-cis-Retinal + NADH + H+ (R08382, EC 1.1.1.315). Catalysed by 11-cis-retinol dehydrogenase / 3alpha-hydroxysteroid dehydrogenase: rdh5.
9-cis-Retinal => 9-cis-Retinoic acid. 9-cis-Retinal + Oxygen + H2O <=> 9-cis-Retinoic acid + Hydrogen peroxide (R08384, EC 1.2.3.1). Catalysed by aldehyde oxidase: aox6.
9-cis-Retinal => 9-cis-Retinoic acid. 9-cis-Retinal + NAD+ + H2O <=> 9-cis-Retinoic acid + NADH + H+ (R08385, EC 1.2.1.36). Catalysed by retinal dehydrogenase: aldh1a3, aldh1a2.
9-cis-Retinol <=> 9-cis-Retinal. 9-cis-Retinol + NADP+ <=> 9-cis-Retinal + NADPH + H+ (R08383, EC 1.1.1.-). Catalysed by dehydrogenase/reductase SDR family member 4: dhrs4 (107102491); retinol dehydrogenase 12: si:dkey-73n8.3 (107094203), zgc:112332 (107094211), rdh12 (107094779), 107095263, 107100583, 107102879, rdh12l (107104087).
Retinol <=> Retinal. Retinol + NAD+ <=> Retinal + NADH + H+ (R02124, EC 1.1.1.1, 1.1.1.105). Catalysed by S-(hydroxymethyl)glutathione dehydrogenase / alcohol dehydrogenase: 107085778, 107085779, 107085782, 107095807, 107095812; all-trans-retinol dehydrogenase (NAD+): sdr16c5 (107099250).
Retinol => Retinyl ester. Acyl-CoA + Retinol <=> CoA + Retinyl ester (R02366, EC 2.3.1.76). Catalysed by diacylglycerol O-acyltransferase 1: dgat1a, dgat1b.
Retinol <=> Retinyl palmitate. Palmitoyl-CoA + Retinol <=> CoA + Retinyl palmitate (R02367, EC 2.3.1.76). Catalysed by diacylglycerol O-acyltransferase 1: dgat1a, dgat1b.
Retinol => all-trans-13,14-Dihydroretinol. all-trans-13,14-Dihydroretinol + Acceptor <=> Retinol + Reduced acceptor (R07163, EC 1.3.99.23). Catalysed by all-trans-retinol 13,14-reductase: 107084832, 107084833, si:ch1073-13h15.3 (107102378), 107104792.
Retinol <=> Retinal. Retinol + NADP+ <=> Retinal + NADPH + H+ (R08379, EC 1.1.1.300, 1.1.1.-). Catalysed by short-chain dehydrogenase/reductase 3: dhrs3b (107085136); dehydrogenase/reductase SDR family member 4: dhrs4; retinol dehydrogenase 8: 107099334; retinol dehydrogenase 10: 107093338, rdh10a; retinol dehydrogenase 12: si:dkey-73n8.3, zgc:112332, rdh12, 107095263, 107100583, 107102879, rdh12l; retinol dehydrogenase 13: rdh13 (107084987).
Retinol => Retinyl ester. Phosphatidylcholine + Retinol <=> 2-Acyl-sn-glycero-3-phosphocholine + Retinyl ester (R08387, EC 2.3.1.135). Catalysed by phosphatidylcholine-retinol O-acyltransferase: 107082284, lratb.2, 107094918.
Retinyl ester => 11-cis-Retinol. Retinyl ester + H2O <=> 11-cis-Retinol + Fatty acid (R08388, EC 3.1.1.64). Catalysed by retinoid isomerohydrolase / lutein isomerase: rpe65a (107090023), 107101167.
Retinol => all-trans-3,4-Didehydroretinol. Retinol + 2 Reduced adrenal ferredoxin + 2 H+ + Oxygen <=> all-trans-3,4-Didehydroretinol + 2 Oxidized adrenal ferredoxin + 2 H2O (R11952, EC 1.14.19.53). Catalysed by all-trans-retinol 3,4-desaturase: cyp27c1 (107082507).
